16bestgem Fucus serratus MALE: protein N-glycosylation initial phase (eukaryotic)
Organism: Fucus serratus
16 reactions and 58 genes.

1. UDP-glucose dolichyl-phosphate glucosyltransferase (2.4.1.117-RXN)
   UDP-α-D-glucose + a dolichyl phosphate -> a dolichyl β-D-glucosyl phosphate + UDP  (cytosol)
   Genes: F_serratus_M_contig2700_8685_1 and F_serratus_M_contig1020_288_1

2. ALG6 (RXN-5470)
   a dolichyl β-D-glucosyl phosphate + α-D-Man-(1→2)-α-D-Man-(1→2)-α-D-Man-(1→3)-[α-D-Man-(1→2)-α-D-Man-(1→3)-[α-D-Man-(1→2)-α-D-Man-(1→6)]-α-D-Man-(1→6)]-β-D-Man-(1→4)-β-D-GlcNAc-(1→4)-α-D-GlcNAc-diphosphodolichol -> α-D-Glc-(1→3)-α-D-Man-(1→2)-α-D-Man-(1→2)-α-D-Man-(1→3)-[α-D-Man-(1→2)-α-D-Man-(1→3)-[α-D-Man-(1→2)-α-D-Man-(1→6)]-α-D-Man-(1→6)]-β-D-Man-(1→4)-β-D-GlcNAc-(1→4)-α-D-GlcNAc-diphosphodolichol + a dolichyl phosphate + H+  (cytosol)
   Genes: (F_serratus_M_contig80_19385_1) or (F_serratus_M_contig323_10400_1) or (F_serratus_M_contig323_10400_1 and F_serratus_M_contig323_10401_1)

3. dolichyl-P-Glc:Glc1Man2GlcNAc2-PPdolichol α-1,3-glucosyltransferase (RXN-5471)
   a dolichyl β-D-glucosyl phosphate + α-D-Glc-(1→3)-α-D-Man-(1→2)-α-D-Man-(1→2)-α-D-Man-(1→3)-[α-D-Man-(1→2)-α-D-Man-(1→3)-[α-D-Man-(1→2)-α-D-Man-(1→6)]-α-D-Man-(1→6)]-β-D-Man-(1→4)-β-D-GlcNAc-(1→4)-α-D-GlcNAc-diphosphodolichol -> α-D-Glc-(1→3)-α-D-Glc-(1→3)-α-D-Man-(1→2)-α-D-Man-(1→2)-α-D-Man-(1→3)-[α-D-Man-(1→2)-α-D-Man-(1→3)-[α-D-Man-(1→2)-α-D-Man-(1→6)]-α-D-Man-(1→6)]-β-D-Man-(1→4)-β-D-GlcNAc-(1→4)-α-D-GlcNAc-diphosphodolichol + a dolichyl phosphate + H+  (cytosol)
   Genes: F_serratus_M_contig323_10400_1 and F_serratus_M_contig323_10401_1

4. ALG10 (RXN-5472)
   a dolichyl β-D-glucosyl phosphate + α-D-Glc-(1→3)-α-D-Glc-(1→3)-α-D-Man-(1→2)-α-D-Man-(1→2)-α-D-Man-(1→3)-[α-D-Man-(1→2)-α-D-Man-(1→3)-[α-D-Man-(1→2)-α-D-Man-(1→6)]-α-D-Man-(1→6)]-β-D-Man-(1→4)-β-D-GlcNAc-(1→4)-α-D-GlcNAc-diphosphodolichol -> α-D-Glc-(1→2)-α-D-Glc-(1→3)-α-D-Glc-(1→3)-α-D-Man-(1→2)-α-D-Man-(1→2)-α-D-Man-(1→3)-[α-D-Man-(1→2)-α-D-Man-(1→3)-[α-D-Man-(1→2)-α-D-Man-(1→6)]-α-D-Man-(1→6)]-β-D-Man-(1→4)-β-D-GlcNAc-(1→4)-α-D-GlcNAc-diphosphodolichol + a dolichyl phosphate + H+  (cytosol)
   Genes: (F_serratus_M_contig436_13350_1) or (F_serratus_M_contig80_19385_1) or (F_serratus_M_contig323_10400_1) or (F_serratus_M_contig323_10400_1 and F_serratus_M_contig323_10401_1)

5. 2.4.1.119-RXN
   α-D-Glc-(1→2)-α-D-Glc-(1→3)-α-D-Glc-(1→3)-α-D-Man-(1→2)-α-D-Man-(1→2)-α-D-Man-(1→3)-[α-D-Man-(1→2)-α-D-Man-(1→3)-[α-D-Man-(1→2)-α-D-Man-(1→6)]-α-D-Man-(1→6)]-β-D-Man-(1→4)-β-D-GlcNAc-(1→4)-α-D-GlcNAc-diphosphodolichol + a [protein]-L-asparagine -> a dolichyl diphosphate + Glc3Man9(GlcNAc)2-[protein] + H+  (cytosol)
   Genes: (F_serratus_M_contig40_12427_1 and F_serratus_M_contig40_12429_1) or (F_serratus_M_contig183_5124_1) or (F_serratus_M_contig200_6008_1) or (F_serratus_M_contig367_11677_1) or (F_serratus_M_contig351_11262_1) or (F_serratus_M_contig866_20026_1) or (F_serratus_M_contig718_18383_1) or (F_serratus_M_contig468_14079_1) or (F_serratus_M_contig479_14343_1) or (F_serratus_M_contig2888_9250_1 and F_serratus_M_contig3388_10853_1) or (F_serratus_M_contig455_13811_1) or (F_serratus_M_contig455_13811_1 and F_serratus_M_contig792_19217_1 and F_serratus_M_contig3827_12024_1 and F_serratus_M_contig3128_10137_1 and F_serratus_M_contig3128_10135_1 and F_serratus_M_contig2408_7667_1 and F_serratus_M_contig792_19216_1) or (F_serratus_M_contig2010_6062_1) or (F_serratus_M_contig792_19215_1) or (F_serratus_M_contig3128_10135_1 and F_serratus_M_contig2408_7667_1) or (F_serratus_M_contig455_13811_1 and F_serratus_M_contig792_19217_1 and F_serratus_M_contig3827_12024_1 and F_serratus_M_contig3128_10137_1 and F_serratus_M_contig792_19216_1) or (F_serratus_M_contig2408_7667_1) or (F_serratus_M_contig205_6235_1) or (F_serratus_M_contig3128_10137_1 and F_serratus_M_contig792_19217_1) or (F_serratus_M_contig792_19216_1) or (F_serratus_M_contig3128_10135_1)

6. GDP-Man:DolP mannosyltransferase (2.4.1.83-RXN)
   GDP-α-D-mannose + a dolichyl phosphate -> a dolichyl β-D-mannosyl phosphate + GDP  (cytosol)
   Genes: (F_serratus_M_contig619_16993_1) or (F_serratus_M_contig3692_11724_1 and F_serratus_M_contig814_19558_1) or (F_serratus_M_contig1020_288_1)

7. ALG3 (RXN-5466)
   a dolichyl β-D-mannosyl phosphate + α-D-Man-(1→2)-α-D-Man-(1→2)-α-D-Man-(1→3)-[α-D-Man-(1→6)]-β-D-Man-(1→4)-β-D-GlcNAc-(1→4)-α-D-GlcNAc-diphosphodolichol -> α-D-Man-(1→2)-α-D-Man-(1→2)-α-D-Man-(1→3)-[α-D-Man-(1→3)-α-D-Man-(1→6)]-β-D-Man-(1→4)-β-D-GlcNAc-(1→4)-α-D-GlcNAc-diphosphodolichol + a dolichyl phosphate + H+  (cytosol)
   Genes: (F_serratus_M_contig1242_1859_1) or (F_serratus_M_contig7_18146_1) or (F_serratus_M_contig1331_2481_1)

8. ALG9 (RXN-5467)
   a dolichyl β-D-mannosyl phosphate + α-D-Man-(1→2)-α-D-Man-(1→2)-α-D-Man-(1→3)-[α-D-Man-(1→3)-α-D-Man-(1→6)]-β-D-Man-(1→4)-β-D-GlcNAc-(1→4)-α-D-GlcNAc-diphosphodolichol -> α-D-Man-(1→2)-α-D-Man-(1→2)-α-D-Man-(1→3)-[α-D-Man-(1→2)-α-D-Man-(1→3)-α-D-Man-(1→6)]-β-D-Man-(1→4)-β-D-GlcNAc-(1→4)-α-D-GlcNAc-diphosphodolichol + a dolichyl phosphate + H+  (cytosol)
   Genes: (F_serratus_M_contig371_11775_1) or (F_serratus_M_contig1261_1974_1)

9. ALG12 (RXN-5468)
   a dolichyl β-D-mannosyl phosphate + α-D-Man-(1→2)-α-D-Man-(1→2)-α-D-Man-(1→3)-[α-D-Man-(1→2)-α-D-Man-(1→3)-α-D-Man-(1→6)]-β-D-Man-(1→4)-β-D-GlcNAc-(1→4)-α-D-GlcNAc-diphosphodolichol -> α-D-Man-a-(1→2)-α-D-Man-(1→2)-α-D-Man-(1→3)-[α-D-Man-(1→2)-α-D-Man-(1→3)-[α-D-Man-(1→6)]-α-D-Man-(1→6)]-β-D-Man-(1→4)-β-D-GlcNAc-(1→4)-α-D-GlcNAc-diphosphodolichol + a dolichyl phosphate + H+  (cytosol)
   Genes: (F_serratus_M_contig3122_10128_1) or (F_serratus_M_contig446_13580_1)

10. ALG9 (RXN-5469)
   a dolichyl β-D-mannosyl phosphate + α-D-Man-a-(1→2)-α-D-Man-(1→2)-α-D-Man-(1→3)-[α-D-Man-(1→2)-α-D-Man-(1→3)-[α-D-Man-(1→6)]-α-D-Man-(1→6)]-β-D-Man-(1→4)-β-D-GlcNAc-(1→4)-α-D-GlcNAc-diphosphodolichol -> α-D-Man-(1→2)-α-D-Man-(1→2)-α-D-Man-(1→3)-[α-D-Man-(1→2)-α-D-Man-(1→3)-[α-D-Man-(1→2)-α-D-Man-(1→6)]-α-D-Man-(1→6)]-β-D-Man-(1→4)-β-D-GlcNAc-(1→4)-α-D-GlcNAc-diphosphodolichol + a dolichyl phosphate + H+  (cytosol)
   Genes: (F_serratus_M_contig1261_1974_1) or (F_serratus_M_contig371_11775_1)

11. 2.7.8.15-RXN
   UDP-N-acetyl-α-D-glucosamine + a dolichyl phosphate -> UMP + N-acetyl-α-D-glucosaminyl-diphosphodolichol  (cytosol)
   Genes: (F_serratus_M_contig2702_8691_1) or (F_serratus_M_contig613_16884_1) or (F_serratus_M_contig1486_3335_1 and F_serratus_M_contig641_17335_1)

12. N,N'-diacetylchitobiosylpyrophosphoryldolichol synthase (2.4.1.141-RXN)
   N-acetyl-α-D-glucosaminyl-diphosphodolichol + UDP-N-acetyl-α-D-glucosamine -> H+ + UDP + N-acetyl-β-D-glucosaminyl-(1→4)-N-acetyl-α-D-glucosaminyl-diphosphodolichol  (cytosol)
   Genes: (F_serratus_M_contig2719_8740_1) or (F_serratus_M_contig675_17771_1) or (F_serratus_M_contig2499_7964_1)

13. GDP-mannose-dolichol diphosphochitobiose mannosyltransferase (2.4.1.142-RXN)
   GDP-α-D-mannose + N-acetyl-β-D-glucosaminyl-(1→4)-N-acetyl-α-D-glucosaminyl-diphosphodolichol -> β-D-Man-(1→4)-β-D-GlcNAc-(1→4)-α-D-GlcNAc-diphosphodolichol + GDP + H+  (cytosol)
   Genes: F_serratus_M_contig418_12909_1

14. ALG2 (gene name, ambiguous) (RXN-5462)
   GDP-α-D-mannose + β-D-Man-(1→4)-β-D-GlcNAc-(1→4)-α-D-GlcNAc-diphosphodolichol -> α-D-Man-(1→3)-β-D-Man-(1→4)-β-D-GlcNAc-(1→4)-α-D-GlcNAc-diphosphodolichol + GDP + H+  (cytosol)
   Genes: (F_serratus_M_contig896_20329_1) or (F_serratus_M_contig262_8423_1) or (F_serratus_M_contig80_19393_1) or (F_serratus_M_contig896_20331_1) or (F_serratus_M_contig6601_17591_1 and F_serratus_M_contig848_19876_1 and F_serratus_M_contig5988_16566_1 and F_serratus_M_contig5270_15323_1 and F_serratus_M_contig3942_12271_1 and F_serratus_M_contig848_19874_1 and F_serratus_M_contig558_15861_1)

15. ALG2 (gene name, ambiguous) (RXN-5463)
   α-D-Man-(1→3)-β-D-Man-(1→4)-β-D-GlcNAc-(1→4)-α-D-GlcNAc-diphosphodolichol + GDP-α-D-mannose -> H+ + GDP + α-D-Man-(1→3)-[α-D-Man-(1→6)]-α-D-Man-(1→4)-β-D-GlcNAc-(1→4)-α-D-GlcNAc-diphosphodolichol  (cytosol)
   Genes: (F_serratus_M_contig896_20329_1) or (F_serratus_M_contig262_8423_1) or (F_serratus_M_contig80_19393_1) or (F_serratus_M_contig896_20331_1) or (F_serratus_M_contig6601_17591_1 and F_serratus_M_contig848_19876_1 and F_serratus_M_contig5988_16566_1 and F_serratus_M_contig5270_15323_1 and F_serratus_M_contig3942_12271_1 and F_serratus_M_contig848_19874_1 and F_serratus_M_contig558_15861_1)

16. ALG11 (RXN-5464)
   2 GDP-α-D-mannose + α-D-Man-(1→3)-[α-D-Man-(1→6)]-α-D-Man-(1→4)-β-D-GlcNAc-(1→4)-α-D-GlcNAc-diphosphodolichol -> α-D-Man-(1→2)-α-D-Man-(1→2)-α-D-Man-(1→3)-[α-D-Man-(1→6)]-β-D-Man-(1→4)-β-D-GlcNAc-(1→4)-α-D-GlcNAc-diphosphodolichol + 2 GDP + 2 H+  (cytosol)
   Genes: (F_serratus_M_contig64_17312_1) or (F_serratus_M_contig371_11775_1)

Genes: F_serratus_M_contig2700_8685_1, F_serratus_M_contig1020_288_1, F_serratus_M_contig40_12427_1, F_serratus_M_contig40_12429_1, F_serratus_M_contig183_5124_1, F_serratus_M_contig200_6008_1, F_serratus_M_contig367_11677_1, F_serratus_M_contig351_11262_1, F_serratus_M_contig866_20026_1, F_serratus_M_contig718_18383_1, F_serratus_M_contig468_14079_1, F_serratus_M_contig479_14343_1, F_serratus_M_contig2888_9250_1, F_serratus_M_contig3388_10853_1, F_serratus_M_contig455_13811_1, F_serratus_M_contig792_19217_1, F_serratus_M_contig3827_12024_1, F_serratus_M_contig3128_10137_1, F_serratus_M_contig3128_10135_1, F_serratus_M_contig2408_7667_1, F_serratus_M_contig792_19216_1, F_serratus_M_contig2010_6062_1, F_serratus_M_contig792_19215_1, F_serratus_M_contig205_6235_1, F_serratus_M_contig2719_8740_1, F_serratus_M_contig675_17771_1, F_serratus_M_contig2499_7964_1, F_serratus_M_contig418_12909_1, F_serratus_M_contig619_16993_1, F_serratus_M_contig3692_11724_1, F_serratus_M_contig814_19558_1, F_serratus_M_contig2702_8691_1, F_serratus_M_contig613_16884_1, F_serratus_M_contig1486_3335_1, F_serratus_M_contig641_17335_1, F_serratus_M_contig896_20329_1, F_serratus_M_contig262_8423_1, F_serratus_M_contig80_19393_1, F_serratus_M_contig896_20331_1, F_serratus_M_contig6601_17591_1, F_serratus_M_contig848_19876_1, F_serratus_M_contig5988_16566_1, F_serratus_M_contig5270_15323_1, F_serratus_M_contig3942_12271_1, F_serratus_M_contig848_19874_1, F_serratus_M_contig558_15861_1, F_serratus_M_contig64_17312_1, F_serratus_M_contig371_11775_1, F_serratus_M_contig1242_1859_1, F_serratus_M_contig7_18146_1, F_serratus_M_contig1331_2481_1, F_serratus_M_contig1261_1974_1, F_serratus_M_contig3122_10128_1, F_serratus_M_contig446_13580_1, F_serratus_M_contig80_19385_1, F_serratus_M_contig323_10400_1, F_serratus_M_contig323_10401_1, F_serratus_M_contig436_13350_1